Generation of precursor metabolites and energy

Organism: Populus trichocarpa
Source: Plant Reactome R-PTI-2961031; GO: generation of precursor metabolites and energy (GO:0006091)

Inferred computationally, by protein orthology, from the curated rice pathway; names of forms and residue numbers follow that pathway's proteins.

Part of: Metabolism and regulation
Child pathways:
- Mitochondrial pyruvate metabolism
- TCA cycle (plant)

Members (sub-pathways included) (32): LOC112326012, LOC18094999, LOC18098135, LOC18099133, LOC18099284, LOC18100179, LOC18101054, LOC18103612, LOC18105029, LOC7454042, LOC7455712, LOC7456195, LOC7456259, LOC7460050, LOC7468509, LOC7469804, LOC7471086, LOC7471892, LOC7473170, LOC7474514, LOC7480450, LOC7483082, LOC7483625, LOC7483786, LOC7486370, LOC7486486, LOC7487804, LOC7489590, LOC7494056, LOC7496944, Potri.010G151400.v4.1, Potri.017G152000.v4.1